# O-Antigen repeat unit biosynthesis - Planktothrix rubescens
KEGG pathway prun00542
Organism: Planktothrix rubescens (Prokaryotes > Bacteria > Cyanobacteriota > Planktothrix)
The steps and any description are KEGG's general ones. This genome's genes are matched to them by orthology.
Class: Metabolism > Glycan biosynthesis and metabolism

[Genes]
* tagO (PCC7821_01138): putative undecaprenyl-phosphate N-acetylglucosaminyl 1-phosphate transferase [K02851; EC 2.7.8.33, 2.7.8.35]
